Organism: Maribacter orientalis. Proteins placed by automatic annotation (unreviewed entries).

Sub-pathway: CDP-diacylglycerol from sn-glycerol 3-phosphate
Step 3 of 3: phosphatidate cytidylyltransferase (EC 2.7.7.41). Genes: SAMN04488008_11368 (A0A1H7WYH9)
  a 1,2-diacyl-sn-glycero-3-phosphate + CTP + H(+) = a CDP-1,2-diacyl-sn-glycerol + diphosphate [RHEA:16229]

Pathway: CDP-diacylglycerol biosynthesis (phospholipid metabolism) in Maribacter orientalis.
